L-valine biosynthesis in Natronorubrum tibetense GA33

Class: Amino-acid biosynthesis. Proteins placed by automatic annotation (unreviewed entries).

Sub-pathway: L-valine from pyruvate
Step 1 of 4: acetolactate synthase (EC 2.2.1.6). Genes: C496_11982 (L9VTB4)
  2 pyruvate + H(+) = (2S)-2-acetolactate + CO2 [RHEA:25249]
Step 2 of 4: ketol-acid reductoisomerase (NADP(+)) (EC 1.1.1.86); ketol-acid reductoisomerase [NAD(P)(+)] (EC 1.1.1.383); ketol-acid reductoisomerase (NAD(+)) (EC 1.1.1.382). Genes: ilvC (C496_11992, L9VVH8)
  (2R)-2,3-dihydroxy-3-methylbutanoate + NADP(+) = (2S)-2-acetolactate + NADPH + H(+) [RHEA:22068]
  (2R,3R)-2,3-dihydroxy-3-methylpentanoate + NADP(+) = (S)-2-ethyl-2-hydroxy-3-oxobutanoate + NADPH + H(+) [RHEA:13493]
  (2R)-2,3-dihydroxy-3-methylbutanoate + NAD(+) = (2S)-2-acetolactate + NADH + H(+) [RHEA:30627]
Step 3 of 4: dihydroxy-acid dehydratase (EC 4.2.1.9). Genes: ilvD (C496_02232, L9W8P5)
  (2R)-2,3-dihydroxy-3-methylbutanoate = 3-methyl-2-oxobutanoate + H2O [RHEA:24809]
  (2R,3R)-2,3-dihydroxy-3-methylpentanoate = (S)-3-methyl-2-oxopentanoate + H2O [RHEA:27694]
Step 4 of 4: branched-chain-amino-acid transaminase (EC 2.6.1.42). Genes: ilvE (C496_12864, L9VSP4)
  L-leucine + 2-oxoglutarate = 4-methyl-2-oxopentanoate + L-glutamate [RHEA:18321]
  L-isoleucine + 2-oxoglutarate = (S)-3-methyl-2-oxopentanoate + L-glutamate [RHEA:24801]
  L-valine + 2-oxoglutarate = 3-methyl-2-oxobutanoate + L-glutamate [RHEA:24813]

Not placed at a step:
Other members. Genes: C496_11987 (L9VTH3)
